# MYB93 targets

Organism: Arabidopsis thaliana
Source: PlantRegMap
Method: promoter scan with the factor's binding motif, no further support

Genes with the motif in their promoter (614):
4CL2, AAE2, AAT1, ABCC13, ABCF4, ACA11, ACS5, ADF9, ADT6, AGD2, AGG3, AGL71, AGP13, ALDH3F1, ARK2, ARR3, ARR6, ARR7, ASD1, ASP4, AT1G01630, AT1G02030, AT1G03040, AT1G04890, AT1G05136,
AT1G05270, AT1G07030, AT1G07760, AT1G08125, AT1G09500, AT1G09575, AT1G10640, AT1G11230, AT1G15420, AT1G16310, AT1G16350, AT1G17744, AT1G18270, AT1G18280, AT1G19930, AT1G20110, AT1G20680, AT1G20770, AT1G21530, AT1G21940, AT1G22885, AT1G23250, AT1G23650, AT1G23910, AT1G24000,
AT1G24010, AT1G24062, AT1G24230, AT1G26660, AT1G27240, AT1G27590, AT1G27860, AT1G28090, AT1G28610, AT1G29380, AT1G31935, AT1G33080, AT1G35181, AT1G35375, AT1G36675, AT1G37162, AT1G42480, AT1G44080, AT1G44191, AT1G51540, AT1G51990, AT1G52620, AT1G54200, AT1G54950, AT1G55830,
AT1G56020, AT1G56100, AT1G56233, AT1G58025, AT1G58070, AT1G58420, AT1G59453, AT1G60420, AT1G61330, AT1G61430, AT1G62305, AT1G62333, AT1G62770, AT1G63230, AT1G63560, AT1G63570, AT1G63870, AT1G66060, AT1G66810, AT1G67510, AT1G67530, AT1G67760, AT1G68180, AT1G68185, AT1G68650,
AT1G69350, AT1G69910, AT1G70050, AT1G70990, AT1G71691, AT1G72070, AT1G72810, AT1G74370, AT1G74790, AT1G75150, AT1G75160, AT1G75400, AT1G75460, AT1G76065, AT1G77620, AT1G78550, AT1G79290, AT1G79990, AT1G80520, AT2G01175, AT2G01554, AT2G02620, AT2G02835, AT2G02840, AT2G05220,
AT2G05420, AT2G06845, AT2G07706, AT2G07707, AT2G10608, AT2G10931, AT2G13125, AT2G13272, AT2G14255, AT2G15042, AT2G16760, AT2G17723, AT2G17787, AT2G18750, AT2G19750, AT2G20560, AT2G20670, AT2G22220, AT2G22230, AT2G22280, AT2G22930, AT2G24615, AT2G25420, AT2G26200, AT2G28426,
AT2G29040, AT2G30430, AT2G31751, AT2G32179, AT2G32320, AT2G33051, AT2G34185, AT2G35850, AT2G36295, AT2G36410, AT2G38600, AT2G38800, AT2G38905, AT2G39690, AT2G40600, AT2G41930, AT2G42370, AT2G42520, AT2G42970, AT2G42975, AT2G43320, AT2G43370, AT2G43500, AT2G44330, AT2G45290,
AT2G46735, AT2G47370, AT2G47380, AT3G01820, AT3G01830, AT3G01850, AT3G01880, AT3G03626, AT3G03920, AT3G03940, AT3G04220, AT3G06145, AT3G06665, AT3G06778, AT3G07380, AT3G07460, AT3G07470, AT3G07480, AT3G07710, AT3G09080, AT3G09085, AT3G10060, AT3G11165, AT3G11370, AT3G12900,
AT3G13740, AT3G17410, AT3G17680, AT3G17900, AT3G18230, AT3G18282, AT3G18535, AT3G19235, AT3G19530, AT3G19910, AT3G20898, AT3G22450, AT3G24068, AT3G24070, AT3G24190, AT3G25850, AT3G26630, AT3G26922, AT3G27270, AT3G27570, AT3G27600, AT3G27630, AT3G27884, AT3G29000, AT3G29635,
AT3G32896, AT3G32905, AT3G32960, AT3G42728, AT3G43682, AT3G43870, AT3G43910, AT3G44100, AT3G44180, AT3G44220, AT3G44765, AT3G45430, AT3G46410, AT3G47200, AT3G47250, AT3G47980, AT3G48410, AT3G49330, AT3G49645, AT3G49790, AT3G49820, AT3G49880, AT3G50180, AT3G50200, AT3G50210,
AT3G51135, AT3G52765, AT3G53065, AT3G53080, AT3G53810, AT3G54100, AT3G54530, AT3G54802, AT3G55573, AT3G57440, AT3G57785, AT3G58210, AT3G58450, AT3G58600, AT3G58610, AT3G58770, AT3G60560, AT3G60990, AT3G61010, AT3G61270, AT3G61320, AT3G66652, AT4G00200, AT4G02450, AT4G03100,
AT4G03723, AT4G04221, AT4G04223, AT4G04957, AT4G05090, AT4G08351, AT4G11680, AT4G11690, AT4G12380, AT4G12900, AT4G13450, AT4G13580, AT4G16215, AT4G17765, AT4G18100, AT4G19010, AT4G19645, AT4G21366, AT4G22110, AT4G23350, AT4G23740, AT4G23760, AT4G24840, AT4G25030, AT4G25710,
AT4G25719, AT4G26880, AT4G27020, AT4G27190, AT4G30670, AT4G31351, AT4G31354, AT4G31355, AT4G31398, AT4G32390, AT4G33690, AT4G33820, AT4G33910, AT4G34480, AT4G36460, AT4G38780, AT4G38781, AT4G38790, AT4G38950, AT4G39040, AT5G01870, AT5G01910, AT5G03440, AT5G03500, AT5G05985,
AT5G06330, AT5G07400, AT5G09445, AT5G10160, AT5G10946, AT5G10950, AT5G11570, AT5G11580, AT5G11760, AT5G14350, AT5G15120, AT5G15581, AT5G16340, AT5G17100, AT5G17410, AT5G17840, AT5G19130, AT5G20430, AT5G22200, AT5G22794, AT5G23970, AT5G25930, AT5G26280, AT5G26790, AT5G26990,
AT5G27967, AT5G29070, AT5G29624, AT5G33421, AT5G34780, AT5G35300, AT5G35510, AT5G35970, AT5G37870, AT5G38005, AT5G40140, AT5G40847, AT5G41120, AT5G41612, AT5G42203, AT5G42830, AT5G44250, AT5G44720, AT5G45650, AT5G47250, AT5G47260, AT5G48190, AT5G48385, AT5G48780, AT5G49040,
AT5G49050, AT5G49710, AT5G50100, AT5G50130, AT5G51680, AT5G52550, AT5G52552, AT5G52940, AT5G52975, AT5G53990, AT5G55620, AT5G55830, AT5G56610, AT5G58120, AT5G58375, AT5G58790, AT5G59105, AT5G59845, AT5G59930, AT5G61550, AT5G63250, AT5G63480, AT5G66053, AT5G66120, AT5G66430,
AT5G66817, AT5G67455, ATAF1, ATCES1, ATG8F, ATGA2OX3, AtIPCS1, ATKDSA2, ATMG00730, atp8, ATRAD17, AVA-P1, BBX18, BBX21, BCE2, BGAL8, BGLU7, BIO1, BIO2, BPC6, BRIZ2, BRX, BZO1, CARA, CASP5,
CB5-A, CBR, ChlAKR, CHR8, CIPK4, CM1, CMT2, CNGC19, CNGC8, cPT9, CR88, CRF3, CSLG3, CXE12, CYP705A1, CYP82F1, CYSC1, ddf2, DEL2, DGL1, DHNAT1, DJ1F, DOX1, DPL1, DSK2,
DYT1, ECP63, EDE1, emb1273, EMB2279, emb2731, EML1, ENODL22, EXO70H7, EXP3, FAD7, FADA, FD3, FER, FIP2, FLA15, FLS4, FTSZ1-1, G6PD3, G6PD6, GalAK, GAPC2, GAUT9, GEA6, GH9C1,
GME, GOX1, GPDHC1, GSH2, GSTF9, HB27, HMA4, HSC70-1, ICU2, IGMT5, ILL5, IMPA-7, IPT3, IRX15-L, IRX3, J20, KCS13, KT2, KTI1, KUP11, LCR12, LPR1, LTPG2, LUT1, LWD2,
LYM3, MAP2A, MED19A, MEE21, MEF21, MIR161, MIR165a, MIR405a, MIR869, MKK3, MMZ1, MTO3, NAC006, NAC023, NADP-ME2, NAP12, NF-YA10, NF-YC4, NP3, NQR, NRT2.3, NUA, NUDT16, OASC, OMR1,
OPT2, OVA2, PAO4, PAP22, PD1, PDIL5-1, PEPR2, PGAZAT, PGSIP1, PHT2;1, PIE1, PLDGAMMA2, PMSR2, PRA1.A2, PRA1.G2, PRP39-2, PSBP-1, PSP, PUB23, PUM19, PUM9, PUP8, PYD1, PYR1, RABG3c,
RALF23, RALFL20, RAT5, REF4, RIBA2, RIPK, RK1, RKF2, RLP27, RPF1, RRA2, RTFL21, SAPX, SAUL1, SDRB, SFC, SFGH, SGP1, SIP1A, SIR, SK2, SK3, SKD1, SOS4, SP1L5,
SPL2, SRO5, SRR1, STE14A, STN8, STO, STS, STY46, STZ, SUC6, SUVR1, SVL1, SYP41, TAFII21, TAS2, TBL36, TCP2, THE1, TOC120, TPPD, TPX1, TRB1, TRP1, TRX1, TSA1,
TSB2, UGT71C4, UPM1, USP, VPS54, VPS9A, VTC5, WPP1, WRKY29, WRKY35, WTF9, XTH33, XXT5, YUC6

Transcription factor gene: AT1G34670
Family: MYB
Product: myb domain protein 93
